salvage pathways of pyrimidine deoxyribonucleotides

Organism: Streptococcus pneumoniae TIGR4
Source: SPNE170187Cyc 17.0 (computationally predicted pathway/genome database)

Identifier: PWY0-181
Synonyms: deoxypyrimidine nucleotide/nucleoside metabolism
Pathway class: Pyrimidine Nucleotides Salvage
Linked pathways: dTMP -> pyrimidine deoxyribonucleotides de novo biosynthesis I; dUMP -> pyrimidine deoxyribonucleotides de novo biosynthesis I
Evidence: computational

Reaction steps:
1. H2O + 2'-deoxycytidine => 2'-deoxyuridine + ammonia (EC 3.5.4.14; CYTIDEAM-RXN)
   enzyme: cytidine and deoxycytidylate deaminase, encoded by SP_0744; located in cytoplasm
2. 2'-deoxyuridine + phosphate => 2'-deoxy-α-D-ribose 1-phosphate + uracil (EC 2.4.2.2, 2.4.2.23; URA-PHOSPH-RXN)
   enzyme: pyrimidine-nucleoside phosphorylase, encoded by SP_0842; located in cytoplasm
3. 2'-deoxy-α-D-ribose 1-phosphate + thymine <=> phosphate + thymidine (EC 2.4.2.2, 2.4.2.4; THYM-PHOSPH-RXN)
   enzyme: pyrimidine-nucleoside phosphorylase, encoded by SP_0842; located in cytoplasm
4. thymidine + ATP => H+ + dTMP + ADP (EC 2.7.1.21; THYKI-RXN)
   enzyme: thymidine kinase, encoded by SP_1018; located in cytoplasm
5. 2'-deoxyuridine + ATP => H+ + dUMP + ADP (EC 2.7.1.21; DURIDKI-RXN)
   enzyme: thymidine kinase, encoded by SP_1018; located in cytoplasm
   follows step 1

Genes (3): SP_0744, SP_0842, SP_1018
